Pathway: Aminobenzoate degradation - Paenibacillus kyungheensis
KEGG pathway pka00627
Organism: Paenibacillus kyungheensis (Prokaryotes > Bacteria > Bacilli > Paenibacillus)
Genes are placed on KEGG's reference pathway by orthology. The organism may not use every step.
Only part of this genome's gene assignments is listed here.
Class: Metabolism > Xenobiotics biodegradation and metabolism

## Reactions
Parathion => Paraoxon. Parathion + [Reduced NADPH---hemoprotein reductase] + Oxygen <=> Paraoxon + [Oxidized NADPH---hemoprotein reductase] + Sulfur + H2O (R05259, EC 1.14.14.1). Catalysed by cytochrome P450 / NADPH-cytochrome P450 reductase: PQ456_09515.
Phenol => 4-Hydroxybenzoate. 4-Hydroxybenzoate <=> Phenol + CO2 (R01238, EC 4.1.1.61). Catalysed by flavin prenyltransferase: PQ456_14105.
Benzamide => Benzoate. Benzamide + H2O <=> Benzoate + Ammonia (R05590, EC 3.5.1.4). Catalysed by amidase: PQ456_02105, PQ456_03250, PQ456_07055.
